Organism: Saccharum spontaneum
Source: MapMan bin assignment (PLAZA 5.0)

Genes assigned to this bin (4):
Sspon.03G0010990-1A, Sspon.03G0010990-1P, Sspon.03G0010990-2D, Sspon.03G0047500-1D

MapMan bin: Lipid metabolism > lipid degradation > sphingolipid degradation > ceramidase activities > neutral ceramidase (NCER)
Identifier: 5.7.5.2.1
Parent bin: Lipid metabolism > lipid degradation > sphingolipid degradation > ceramidase activities
